A KEGG organism pathway
Organism: Sphingomonas suaedae (Prokaryotes > Bacteria > Alphaproteobacteria > Sphingomonas)
Projected from a reference pathway through KEGG orthologs, so not all of it need apply to this organism.

[Reactions]
  L-Aspartate => 4-Phospho-L-aspartate. ATP + L-Aspartate <=> ADP + 4-Phospho-L-aspartate (R00480, EC 2.7.2.4). Catalysed by aspartate kinase: FPZ54_02060, FPZ54_17550.
  Sulfate => Adenylyl sulfate. ATP + Sulfate <=> Diphosphate + Adenylyl sulfate (R00529, EC 2.7.7.4). Catalysed by bifunctional enzyme CysN/CysC: cysN (FPZ54_16685); sulfate adenylyltransferase subunit 2: cysD (FPZ54_16680).
  Pyruvate + L-Aspartate 4-semialdehyde => (2S,4S)-4-Hydroxy-2,3,4,5-tetrahydrodipicolinate. L-Aspartate 4-semialdehyde + Pyruvate <=> (2S,4S)-4-Hydroxy-2,3,4,5-tetrahydrodipicolinate + H2O (R10147, EC 4.3.3.7). Catalysed by 4-hydroxy-tetrahydrodipicolinate synthase: FPZ54_05075, FPZ54_16265.
  (2S,4S)-4-Hydroxy-2,3,4,5-tetrahydrodipicolinate => 2,3,4,5-Tetrahydrodipicolinate. 2,3,4,5-Tetrahydrodipicolinate + NAD+ + H2O <=> (2S,4S)-4-Hydroxy-2,3,4,5-tetrahydrodipicolinate + NADH + H+ (R04198, EC 1.17.1.8). Catalysed by 4-hydroxy-tetrahydrodipicolinate reductase: FPZ54_17690.
  (2S,4S)-4-Hydroxy-2,3,4,5-tetrahydrodipicolinate => 2,3,4,5-Tetrahydrodipicolinate. 2,3,4,5-Tetrahydrodipicolinate + NADP+ + H2O <=> (2S,4S)-4-Hydroxy-2,3,4,5-tetrahydrodipicolinate + NADPH + H+ (R04199, EC 1.17.1.8). Catalysed by 4-hydroxy-tetrahydrodipicolinate reductase: FPZ54_17690.

[Other genes on the map]
  FPZ54_01555: aspartate-semialdehyde dehydrogenase [K00133; EC 1.2.1.11]

The pathway described above: Monobactam biosynthesis - Sphingomonas suaedae
KEGG pathway ssua00261
Class: Metabolism > Biosynthesis of other secondary metabolites
